Organism: Dickeya fangzhongdai. Proteins placed by automatic annotation (unreviewed entries).

Member: glycine hydroxymethyltransferase (EC 2.1.2.1). Genes: glyA (CVE23_16435, A0A2K8QRS2)
  (6R)-5,10-methylene-5,6,7,8-tetrahydrofolate + glycine + H2O = (6S)-5,6,7,8-tetrahydrofolate + L-serine [RHEA:15481]
Member: methylenetetrahydrofolate reductase (NADH) (EC 1.5.1.54); methylenetetrahydrofolate reductase [NAD(P)H] (EC 1.5.1.20). Genes: metF (CVE23_21230, A0A2K8QT50)
  (6S)-5-methyl-5,6,7,8-tetrahydrofolate + NAD(+) = (6R)-5,10-methylene-5,6,7,8-tetrahydrofolate + NADH + H(+) [RHEA:19821]
Member: methenyltetrahydrofolate cyclohydrolase (EC 3.5.4.9); methylenetetrahydrofolate dehydrogenase (NADP(+)) (EC 1.5.1.5). Genes: folD (CVE23_15505, A0A2K8QTA6)
  (6R)-5,10-methenyltetrahydrofolate + H2O = (6R)-10-formyltetrahydrofolate + H(+) [RHEA:23700]
  (6R)-5,10-methylene-5,6,7,8-tetrahydrofolate + NADP(+) = (6R)-5,10-methenyltetrahydrofolate + NADPH [RHEA:22812]

Pathway: tetrahydrofolate interconversion (one-carbon metabolism) in Dickeya fangzhongdai.
